Organism: Mycolicibacterium doricum. Proteins placed by automatic annotation (unreviewed entries).

Sub-pathway: sn-glycerol 3-phosphate from glycerol
Step 1 of 1: glycerol kinase (EC 2.7.1.30). Genes: glpK (AWC01_13650, A0A1X1T3B7)
  glycerol + ATP = sn-glycerol 3-phosphate + ADP + H(+) [RHEA:21644]

Pathway: glycerol degradation via glycerol kinase pathway (polyol metabolism) in Mycolicibacterium doricum.
